Organism: Larkinella knui. Proteins placed by automatic annotation (unreviewed entries).

Other members. Genes: glgB (EHT87_15915, A0A3P1CKZ0)

Pathway: glycogen biosynthesis (glycan biosynthesis) in Larkinella knui.
